Organism: Salix purpurea
Source: PlantRegMap (part 2 of 2)
Method: promoter scan with the factor's binding motif, no further support

Genes with the motif in their promoter, continued:
SapurV1A.0422s0150, SapurV1A.0422s0220, SapurV1A.0423s0120, SapurV1A.0423s0250, SapurV1A.0425s0100, SapurV1A.0425s0110, SapurV1A.0425s0190, SapurV1A.0427s0080, SapurV1A.0429s0230, SapurV1A.0430s0100, SapurV1A.0430s0170, SapurV1A.0431s0010, SapurV1A.0435s0020, SapurV1A.0436s0040, SapurV1A.0436s0110, SapurV1A.0438s0040, SapurV1A.0444s0200, SapurV1A.0446s0160, SapurV1A.0447s0030, SapurV1A.0449s0290, SapurV1A.0450s0080, SapurV1A.0450s0100, SapurV1A.0451s0110, SapurV1A.0451s0250, SapurV1A.0451s0260,
SapurV1A.0453s0010, SapurV1A.0453s0150, SapurV1A.0453s0200, SapurV1A.0454s0090, SapurV1A.0455s0100, SapurV1A.0456s0290, SapurV1A.0456s0300, SapurV1A.0457s0080, SapurV1A.0458s0030, SapurV1A.0458s0210, SapurV1A.0459s0100, SapurV1A.0459s0120, SapurV1A.0463s0140, SapurV1A.0463s0150, SapurV1A.0463s0160, SapurV1A.0465s0010, SapurV1A.0465s0080, SapurV1A.0466s0010, SapurV1A.0466s0150, SapurV1A.0468s0140, SapurV1A.0469s0010, SapurV1A.0470s0110, SapurV1A.0471s0040, SapurV1A.0473s0120, SapurV1A.0474s0090,
SapurV1A.0475s0030, SapurV1A.0476s0220, SapurV1A.0476s0230, SapurV1A.0477s0040, SapurV1A.0480s0100, SapurV1A.0482s0030, SapurV1A.0484s0240, SapurV1A.0485s0090, SapurV1A.0486s0070, SapurV1A.0487s0160, SapurV1A.0487s0170, SapurV1A.0487s0190, SapurV1A.0493s0260, SapurV1A.0493s0270, SapurV1A.0493s0290, SapurV1A.0494s0040, SapurV1A.0494s0120, SapurV1A.0495s0010, SapurV1A.0495s0050, SapurV1A.0495s0090, SapurV1A.0501s0060, SapurV1A.0502s0210, SapurV1A.0506s0140, SapurV1A.0507s0060, SapurV1A.0508s0160,
SapurV1A.0509s0070, SapurV1A.0509s0080, SapurV1A.0509s0090, SapurV1A.0510s0170, SapurV1A.0510s0200, SapurV1A.0510s0220, SapurV1A.0512s0130, SapurV1A.0514s0150, SapurV1A.0514s0190, SapurV1A.0515s0010, SapurV1A.0517s0090, SapurV1A.0518s0060, SapurV1A.0519s0130, SapurV1A.0520s0100, SapurV1A.0522s0120, SapurV1A.0523s0020, SapurV1A.0523s0240, SapurV1A.0524s0030, SapurV1A.0525s0100, SapurV1A.0531s0140, SapurV1A.0532s0140, SapurV1A.0532s0250, SapurV1A.0533s0210, SapurV1A.0534s0260, SapurV1A.0534s0290,
SapurV1A.0536s0080, SapurV1A.0537s0070, SapurV1A.0537s0090, SapurV1A.0537s0160, SapurV1A.0537s0180, SapurV1A.0539s0220, SapurV1A.0540s0110, SapurV1A.0540s0130, SapurV1A.0542s0010, SapurV1A.0543s0160, SapurV1A.0543s0260, SapurV1A.0544s0250, SapurV1A.0545s0040, SapurV1A.0547s0020, SapurV1A.0550s0040, SapurV1A.0550s0140, SapurV1A.0550s0180, SapurV1A.0551s0050, SapurV1A.0552s0050, SapurV1A.0554s0080, SapurV1A.0555s0050, SapurV1A.0556s0040, SapurV1A.0557s0310, SapurV1A.0559s0090, SapurV1A.0559s0120,
SapurV1A.0560s0030, SapurV1A.0561s0040, SapurV1A.0561s0050, SapurV1A.0561s0220, SapurV1A.0561s0270, SapurV1A.0561s0280, SapurV1A.0564s0020, SapurV1A.0566s0020, SapurV1A.0566s0050, SapurV1A.0569s0170, SapurV1A.0573s0010, SapurV1A.0574s0120, SapurV1A.0575s0050, SapurV1A.0576s0040, SapurV1A.0577s0010, SapurV1A.0577s0040, SapurV1A.0577s0050, SapurV1A.0578s0150, SapurV1A.0579s0030, SapurV1A.0579s0110, SapurV1A.0580s0040, SapurV1A.0580s0090, SapurV1A.0580s0120, SapurV1A.0581s0030, SapurV1A.0586s0080,
SapurV1A.0587s0010, SapurV1A.0587s0160, SapurV1A.0587s0170, SapurV1A.0587s0200, SapurV1A.0588s0040, SapurV1A.0588s0070, SapurV1A.0588s0160, SapurV1A.0593s0070, SapurV1A.0594s0050, SapurV1A.0594s0160, SapurV1A.0594s0170, SapurV1A.0595s0160, SapurV1A.0596s0100, SapurV1A.0596s0150, SapurV1A.0596s0220, SapurV1A.0597s0050, SapurV1A.0599s0010, SapurV1A.0601s0110, SapurV1A.0601s0130, SapurV1A.0601s0140, SapurV1A.0602s0020, SapurV1A.0602s0030, SapurV1A.0602s0190, SapurV1A.0603s0030, SapurV1A.0603s0060,
SapurV1A.0606s0130, SapurV1A.0607s0160, SapurV1A.0607s0220, SapurV1A.0607s0230, SapurV1A.0615s0070, SapurV1A.0615s0080, SapurV1A.0616s0010, SapurV1A.0618s0160, SapurV1A.0619s0160, SapurV1A.0620s0120, SapurV1A.0621s0110, SapurV1A.0625s0030, SapurV1A.0625s0070, SapurV1A.0626s0190, SapurV1A.0629s0040, SapurV1A.0629s0110, SapurV1A.0630s0080, SapurV1A.0631s0030, SapurV1A.0632s0120, SapurV1A.0632s0170, SapurV1A.0633s0030, SapurV1A.0634s0110, SapurV1A.0635s0150, SapurV1A.0637s0060, SapurV1A.0640s0010,
SapurV1A.0640s0090, SapurV1A.0643s0030, SapurV1A.0643s0040, SapurV1A.0643s0200, SapurV1A.0646s0050, SapurV1A.0648s0130, SapurV1A.0649s0140, SapurV1A.0650s0080, SapurV1A.0651s0040, SapurV1A.0652s0070, SapurV1A.0653s0020, SapurV1A.0657s0150, SapurV1A.0658s0010, SapurV1A.0658s0030, SapurV1A.0658s0050, SapurV1A.0659s0130, SapurV1A.0660s0040, SapurV1A.0660s0120, SapurV1A.0660s0170, SapurV1A.0661s0060, SapurV1A.0661s0150, SapurV1A.0661s0180, SapurV1A.0662s0030, SapurV1A.0662s0170, SapurV1A.0662s0190,
SapurV1A.0663s0020, SapurV1A.0667s0100, SapurV1A.0668s0060, SapurV1A.0668s0080, SapurV1A.0668s0090, SapurV1A.0670s0230, SapurV1A.0671s0100, SapurV1A.0672s0030, SapurV1A.0675s0140, SapurV1A.0679s0010, SapurV1A.0683s0010, SapurV1A.0685s0020, SapurV1A.0688s0010, SapurV1A.0688s0110, SapurV1A.0690s0050, SapurV1A.0690s0100, SapurV1A.0690s0190, SapurV1A.0690s0200, SapurV1A.0690s0210, SapurV1A.0695s0020, SapurV1A.0696s0060, SapurV1A.0697s0060, SapurV1A.0697s0110, SapurV1A.0698s0070, SapurV1A.0699s0160,
SapurV1A.0699s0240, SapurV1A.0699s0260, SapurV1A.0699s0270, SapurV1A.0701s0140, SapurV1A.0702s0030, SapurV1A.0705s0120, SapurV1A.0705s0140, SapurV1A.0706s0150, SapurV1A.0708s0150, SapurV1A.0708s0160, SapurV1A.0708s0170, SapurV1A.0709s0210, SapurV1A.0710s0080, SapurV1A.0711s0050, SapurV1A.0711s0110, SapurV1A.0712s0010, SapurV1A.0714s0010, SapurV1A.0716s0150, SapurV1A.0717s0050, SapurV1A.0720s0160, SapurV1A.0721s0040, SapurV1A.0723s0010, SapurV1A.0723s0060, SapurV1A.0724s0090, SapurV1A.0726s0150,
SapurV1A.0727s0120, SapurV1A.0727s0150, SapurV1A.0728s0230, SapurV1A.0729s0240, SapurV1A.0730s0150, SapurV1A.0731s0050, SapurV1A.0733s0090, SapurV1A.0733s0100, SapurV1A.0736s0010, SapurV1A.0736s0040, SapurV1A.0746s0090, SapurV1A.0749s0060, SapurV1A.0749s0110, SapurV1A.0749s0150, SapurV1A.0750s0070, SapurV1A.0750s0140, SapurV1A.0751s0080, SapurV1A.0751s0130, SapurV1A.0753s0010, SapurV1A.0754s0030, SapurV1A.0755s0030, SapurV1A.0755s0050, SapurV1A.0755s0140, SapurV1A.0756s0070, SapurV1A.0757s0090,
SapurV1A.0760s0010, SapurV1A.0761s0100, SapurV1A.0765s0080, SapurV1A.0766s0010, SapurV1A.0768s0030, SapurV1A.0770s0040, SapurV1A.0770s0080, SapurV1A.0773s0060, SapurV1A.0773s0090, SapurV1A.0774s0070, SapurV1A.0775s0030, SapurV1A.0775s0210, SapurV1A.0776s0160, SapurV1A.0778s0020, SapurV1A.0779s0190, SapurV1A.0782s0020, SapurV1A.0784s0080, SapurV1A.0786s0050, SapurV1A.0787s0110, SapurV1A.0787s0170, SapurV1A.0791s0130, SapurV1A.0792s0010, SapurV1A.0792s0110, SapurV1A.0794s0070, SapurV1A.0796s0040,
SapurV1A.0798s0100, SapurV1A.0798s0220, SapurV1A.0799s0140, SapurV1A.0802s0080, SapurV1A.0802s0120, SapurV1A.0803s0040, SapurV1A.0803s0060, SapurV1A.0805s0080, SapurV1A.0805s0130, SapurV1A.0806s0150, SapurV1A.0810s0160, SapurV1A.0811s0080, SapurV1A.0811s0120, SapurV1A.0820s0040, SapurV1A.0820s0100, SapurV1A.0821s0070, SapurV1A.0822s0070, SapurV1A.0822s0080, SapurV1A.0822s0110, SapurV1A.0825s0100, SapurV1A.0826s0010, SapurV1A.0828s0070, SapurV1A.0829s0020, SapurV1A.0829s0080, SapurV1A.0832s0100,
SapurV1A.0836s0010, SapurV1A.0839s0010, SapurV1A.0839s0110, SapurV1A.0840s0020, SapurV1A.0840s0060, SapurV1A.0842s0110, SapurV1A.0844s0040, SapurV1A.0845s0080, SapurV1A.0845s0090, SapurV1A.0845s0130, SapurV1A.0846s0090, SapurV1A.0850s0130, SapurV1A.0850s0170, SapurV1A.0852s0040, SapurV1A.0853s0060, SapurV1A.0854s0060, SapurV1A.0855s0030, SapurV1A.0855s0100, SapurV1A.0857s0220, SapurV1A.0858s0130, SapurV1A.0860s0150, SapurV1A.0861s0160, SapurV1A.0862s0080, SapurV1A.0862s0190, SapurV1A.0863s0070,
SapurV1A.0864s0040, SapurV1A.0866s0040, SapurV1A.0869s0070, SapurV1A.0869s0090, SapurV1A.0869s0190, SapurV1A.0871s0010, SapurV1A.0871s0090, SapurV1A.0876s0020, SapurV1A.0878s0120, SapurV1A.0878s0130, SapurV1A.0879s0080, SapurV1A.0881s0010, SapurV1A.0885s0030, SapurV1A.0885s0050, SapurV1A.0885s0100, SapurV1A.0888s0030, SapurV1A.0890s0150, SapurV1A.0892s0080, SapurV1A.0894s0010, SapurV1A.0894s0180, SapurV1A.0895s0030, SapurV1A.0895s0090, SapurV1A.0896s0010, SapurV1A.0896s0060, SapurV1A.0901s0080,
SapurV1A.0902s0120, SapurV1A.0903s0060, SapurV1A.0904s0050, SapurV1A.0905s0020, SapurV1A.0909s0120, SapurV1A.0910s0030, SapurV1A.0910s0210, SapurV1A.0911s0080, SapurV1A.0915s0050, SapurV1A.0917s0120, SapurV1A.0918s0070, SapurV1A.0923s0070, SapurV1A.0924s0020, SapurV1A.0925s0080, SapurV1A.0925s0130, SapurV1A.0928s0180, SapurV1A.0932s0160, SapurV1A.0933s0180, SapurV1A.0933s0210, SapurV1A.0937s0030, SapurV1A.0942s0090, SapurV1A.0943s0070, SapurV1A.0948s0150, SapurV1A.0949s0070, SapurV1A.0950s0010,
SapurV1A.0951s0040, SapurV1A.0952s0030, SapurV1A.0953s0030, SapurV1A.0957s0010, SapurV1A.0957s0140, SapurV1A.0962s0040, SapurV1A.0964s0020, SapurV1A.0964s0070, SapurV1A.0967s0020, SapurV1A.0970s0030, SapurV1A.0970s0080, SapurV1A.0971s0070, SapurV1A.0975s0030, SapurV1A.0976s0130, SapurV1A.0976s0160, SapurV1A.0977s0050, SapurV1A.0978s0020, SapurV1A.0978s0070, SapurV1A.0978s0110, SapurV1A.0981s0030, SapurV1A.0984s0070, SapurV1A.0987s0020, SapurV1A.0988s0090, SapurV1A.0989s0010, SapurV1A.0993s0100,
SapurV1A.0995s0060, SapurV1A.0996s0020, SapurV1A.0998s0030, SapurV1A.1000s0060, SapurV1A.1001s0080, SapurV1A.1005s0030, SapurV1A.1007s0020, SapurV1A.1007s0040, SapurV1A.1009s0090, SapurV1A.1014s0020, SapurV1A.1016s0020, SapurV1A.1018s0080, SapurV1A.1022s0020, SapurV1A.1022s0080, SapurV1A.1026s0010, SapurV1A.1026s0030, SapurV1A.1030s0010, SapurV1A.1034s0030, SapurV1A.1034s0040, SapurV1A.1038s0070, SapurV1A.1043s0020, SapurV1A.1043s0050, SapurV1A.1044s0090, SapurV1A.1050s0020, SapurV1A.1051s0030,
SapurV1A.1055s0010, SapurV1A.1055s0150, SapurV1A.1057s0040, SapurV1A.1064s0100, SapurV1A.1064s0120, SapurV1A.1065s0060, SapurV1A.1066s0040, SapurV1A.1069s0070, SapurV1A.1069s0080, SapurV1A.1070s0030, SapurV1A.1073s0040, SapurV1A.1081s0030, SapurV1A.1081s0110, SapurV1A.1083s0140, SapurV1A.1086s0120, SapurV1A.1089s0050, SapurV1A.1092s0050, SapurV1A.1095s0010, SapurV1A.1095s0020, SapurV1A.1096s0020, SapurV1A.1104s0030, SapurV1A.1105s0100, SapurV1A.1105s0130, SapurV1A.1107s0030, SapurV1A.1114s0070,
SapurV1A.1124s0100, SapurV1A.1124s0160, SapurV1A.1125s0040, SapurV1A.1128s0070, SapurV1A.1128s0090, SapurV1A.1129s0080, SapurV1A.1131s0040, SapurV1A.1133s0030, SapurV1A.1133s0040, SapurV1A.1138s0080, SapurV1A.1139s0110, SapurV1A.1140s0040, SapurV1A.1141s0040, SapurV1A.1142s0040, SapurV1A.1143s0070, SapurV1A.1144s0130, SapurV1A.1145s0060, SapurV1A.1145s0070, SapurV1A.1147s0020, SapurV1A.1149s0010, SapurV1A.1149s0050, SapurV1A.1151s0100, SapurV1A.1154s0040, SapurV1A.1154s0070, SapurV1A.1155s0010,
SapurV1A.1155s0060, SapurV1A.1156s0010, SapurV1A.1156s0020, SapurV1A.1156s0150, SapurV1A.1156s0170, SapurV1A.1160s0100, SapurV1A.1162s0050, SapurV1A.1164s0110, SapurV1A.1165s0010, SapurV1A.1165s0030, SapurV1A.1165s0040, SapurV1A.1165s0060, SapurV1A.1166s0020, SapurV1A.1168s0070, SapurV1A.1173s0110, SapurV1A.1173s0120, SapurV1A.1176s0040, SapurV1A.1176s0180, SapurV1A.1178s0040, SapurV1A.1182s0010, SapurV1A.1187s0020, SapurV1A.1190s0100, SapurV1A.1195s0060, SapurV1A.1196s0070, SapurV1A.1197s0090,
SapurV1A.1199s0020, SapurV1A.1207s0010, SapurV1A.1209s0100, SapurV1A.1209s0110, SapurV1A.1210s0090, SapurV1A.1211s0070, SapurV1A.1212s0160, SapurV1A.1217s0010, SapurV1A.1221s0040, SapurV1A.1221s0130, SapurV1A.1222s0030, SapurV1A.1223s0060, SapurV1A.1225s0020, SapurV1A.1225s0120, SapurV1A.1226s0040, SapurV1A.1233s0040, SapurV1A.1236s0080, SapurV1A.1239s0060, SapurV1A.1244s0060, SapurV1A.1249s0090, SapurV1A.1249s0100, SapurV1A.1251s0040, SapurV1A.1253s0130, SapurV1A.1256s0040, SapurV1A.1257s0080,
SapurV1A.1258s0110, SapurV1A.1264s0080, SapurV1A.1266s0100, SapurV1A.1271s0090, SapurV1A.1284s0050, SapurV1A.1287s0020, SapurV1A.1290s0070, SapurV1A.1292s0010, SapurV1A.1296s0080, SapurV1A.1297s0010, SapurV1A.1299s0020, SapurV1A.1302s0010, SapurV1A.1302s0020, SapurV1A.1310s0060, SapurV1A.1311s0090, SapurV1A.1324s0060, SapurV1A.1326s0040, SapurV1A.1326s0050, SapurV1A.1327s0070, SapurV1A.1328s0010, SapurV1A.1328s0030, SapurV1A.1328s0070, SapurV1A.1330s0020, SapurV1A.1330s0030, SapurV1A.1332s0070,
SapurV1A.1334s0040, SapurV1A.1342s0010, SapurV1A.1347s0030, SapurV1A.1355s0090, SapurV1A.1356s0100, SapurV1A.1361s0050, SapurV1A.1365s0110, SapurV1A.1368s0030, SapurV1A.1373s0040, SapurV1A.1374s0030, SapurV1A.1374s0090, SapurV1A.1376s0030, SapurV1A.1377s0010, SapurV1A.1381s0020, SapurV1A.1383s0070, SapurV1A.1383s0130, SapurV1A.1386s0050, SapurV1A.1387s0070, SapurV1A.1396s0040, SapurV1A.1408s0020, SapurV1A.1409s0020, SapurV1A.1414s0030, SapurV1A.1417s0050, SapurV1A.1422s0060, SapurV1A.1423s0010,
SapurV1A.1424s0010, SapurV1A.1429s0060, SapurV1A.1430s0050, SapurV1A.1433s0050, SapurV1A.1436s0040, SapurV1A.1438s0050, SapurV1A.1440s0050, SapurV1A.1444s0010, SapurV1A.1445s0040, SapurV1A.1446s0020, SapurV1A.1458s0010, SapurV1A.1458s0030, SapurV1A.1463s0060, SapurV1A.1464s0060, SapurV1A.1469s0040, SapurV1A.1470s0010, SapurV1A.1472s0060, SapurV1A.1475s0040, SapurV1A.1475s0050, SapurV1A.1477s0030, SapurV1A.1482s0050, SapurV1A.1485s0010, SapurV1A.1486s0080, SapurV1A.1486s0120, SapurV1A.1496s0020,
SapurV1A.1501s0040, SapurV1A.1503s0070, SapurV1A.1505s0040, SapurV1A.1506s0020, SapurV1A.1508s0060, SapurV1A.1518s0030, SapurV1A.1519s0020, SapurV1A.1528s0020, SapurV1A.1530s0040, SapurV1A.1531s0010, SapurV1A.1532s0060, SapurV1A.1533s0120, SapurV1A.1535s0020, SapurV1A.1539s0030, SapurV1A.1543s0020, SapurV1A.1544s0050, SapurV1A.1544s0090, SapurV1A.1545s0070, SapurV1A.1559s0020, SapurV1A.1561s0060, SapurV1A.1561s0070, SapurV1A.1573s0050, SapurV1A.1573s0060, SapurV1A.1573s0070, SapurV1A.1579s0040,
SapurV1A.1587s0030, SapurV1A.1588s0020, SapurV1A.1595s0050, SapurV1A.1601s0040, SapurV1A.1603s0070, SapurV1A.1617s0060, SapurV1A.1617s0100, SapurV1A.1627s0010, SapurV1A.1636s0050, SapurV1A.1638s0030, SapurV1A.1638s0080, SapurV1A.1638s0090, SapurV1A.1640s0010, SapurV1A.1647s0030, SapurV1A.1648s0050, SapurV1A.1649s0010, SapurV1A.1655s0050, SapurV1A.1656s0020, SapurV1A.1668s0010, SapurV1A.1668s0050, SapurV1A.1670s0050, SapurV1A.1692s0010, SapurV1A.1704s0040, SapurV1A.1719s0040, SapurV1A.1720s0030,
SapurV1A.1723s0020, SapurV1A.1725s0030, SapurV1A.1734s0020, SapurV1A.1737s0020, SapurV1A.1744s0030, SapurV1A.1747s0020, SapurV1A.1755s0020, SapurV1A.1755s0030, SapurV1A.1759s0010, SapurV1A.1759s0030, SapurV1A.1775s0010, SapurV1A.1780s0010, SapurV1A.1783s0010, SapurV1A.1790s0050, SapurV1A.1797s0020, SapurV1A.1800s0040, SapurV1A.1830s0010, SapurV1A.1839s0040, SapurV1A.1854s0010, SapurV1A.1856s0050, SapurV1A.1862s0030, SapurV1A.1866s0020, SapurV1A.1868s0010, SapurV1A.1873s0040, SapurV1A.1881s0030,
SapurV1A.1888s0030, SapurV1A.1897s0070, SapurV1A.1900s0020, SapurV1A.1906s0020, SapurV1A.1915s0040, SapurV1A.1916s0020, SapurV1A.1917s0050, SapurV1A.1943s0010, SapurV1A.1947s0020, SapurV1A.1952s0030, SapurV1A.1961s0010, SapurV1A.1962s0010, SapurV1A.1964s0020, SapurV1A.1979s0010, SapurV1A.1982s0020, SapurV1A.1996s0020, SapurV1A.2003s0030, SapurV1A.2038s0010, SapurV1A.2041s0030, SapurV1A.2047s0010, SapurV1A.2050s0020, SapurV1A.2066s0010, SapurV1A.2069s0040, SapurV1A.2070s0020, SapurV1A.2081s0020,
SapurV1A.2092s0020, SapurV1A.2094s0010, SapurV1A.2100s0020, SapurV1A.2105s0030, SapurV1A.2114s0020, SapurV1A.2117s0050, SapurV1A.2129s0020, SapurV1A.2132s0010, SapurV1A.2140s0020, SapurV1A.2143s0010, SapurV1A.2144s0010, SapurV1A.2162s0020, SapurV1A.2173s0020, SapurV1A.2183s0040, SapurV1A.2183s0050, SapurV1A.2187s0040, SapurV1A.2188s0030, SapurV1A.2196s0020, SapurV1A.2236s0020, SapurV1A.2239s0010, SapurV1A.2240s0010, SapurV1A.2248s0010, SapurV1A.2253s0020, SapurV1A.2259s0020, SapurV1A.2273s0040,
SapurV1A.2273s0050, SapurV1A.2286s0020, SapurV1A.2292s0040, SapurV1A.2294s0030, SapurV1A.2325s0030, SapurV1A.2333s0040, SapurV1A.2349s0060, SapurV1A.2354s0060, SapurV1A.2367s0010, SapurV1A.2376s0020, SapurV1A.2388s0030, SapurV1A.2389s0020, SapurV1A.2389s0040, SapurV1A.2400s0020, SapurV1A.2407s0010, SapurV1A.2412s0040, SapurV1A.2416s0010, SapurV1A.2418s0010, SapurV1A.2420s0010, SapurV1A.2426s0010, SapurV1A.2439s0020, SapurV1A.2443s0020, SapurV1A.2443s0030, SapurV1A.2444s0030, SapurV1A.2453s0010,
SapurV1A.2454s0020, SapurV1A.2497s0010, SapurV1A.2516s0040, SapurV1A.2526s0020, SapurV1A.2528s0010, SapurV1A.2534s0020, SapurV1A.2541s0020, SapurV1A.2548s0020, SapurV1A.2555s0020, SapurV1A.2567s0040, SapurV1A.2581s0020, SapurV1A.2585s0010, SapurV1A.2611s0010, SapurV1A.2634s0010, SapurV1A.2637s0030, SapurV1A.2641s0010, SapurV1A.2662s0030, SapurV1A.2664s0040, SapurV1A.2713s0040, SapurV1A.2724s0010, SapurV1A.2735s0020, SapurV1A.2740s0010, SapurV1A.2753s0020, SapurV1A.2754s0020, SapurV1A.2767s0010,
SapurV1A.2774s0010, SapurV1A.2810s0010, SapurV1A.2815s0010, SapurV1A.2815s0020, SapurV1A.2831s0010, SapurV1A.2841s0010, SapurV1A.2841s0020, SapurV1A.2841s0030, SapurV1A.2845s0020, SapurV1A.2856s0010, SapurV1A.2857s0010, SapurV1A.2860s0020, SapurV1A.2860s0030, SapurV1A.2897s0020, SapurV1A.2900s0010, SapurV1A.2906s0010, SapurV1A.2947s0030, SapurV1A.2948s0010, SapurV1A.2962s0010, SapurV1A.2968s0010, SapurV1A.2968s0030, SapurV1A.2986s0030, SapurV1A.3012s0010, SapurV1A.3018s0010, SapurV1A.3019s0010,
SapurV1A.3052s0020, SapurV1A.3073s0010, SapurV1A.3074s0010, SapurV1A.3084s0010, SapurV1A.3092s0040, SapurV1A.3126s0030, SapurV1A.3234s0010, SapurV1A.3270s0010, SapurV1A.3335s0010, SapurV1A.3355s0010, SapurV1A.3394s0020, SapurV1A.3406s0040, SapurV1A.3455s0010, SapurV1A.3456s0010, SapurV1A.3456s0020, SapurV1A.3462s0010, SapurV1A.3468s0020, SapurV1A.3489s0020, SapurV1A.3508s0010, SapurV1A.3517s0020, SapurV1A.3517s0030, SapurV1A.3521s0030, SapurV1A.3543s0010, SapurV1A.3567s0030, SapurV1A.3578s0010,
SapurV1A.3584s0010, SapurV1A.3589s0010, SapurV1A.3617s0010, SapurV1A.3635s0010, SapurV1A.3640s0010, SapurV1A.3800s0010, SapurV1A.3819s0010, SapurV1A.3847s0010, SapurV1A.3849s0010, SapurV1A.3852s0010, SapurV1A.3957s0010, SapurV1A.4023s0010, SapurV1A.4030s0010, SapurV1A.4072s0010, SapurV1A.4099s0020, SapurV1A.4102s0010, SapurV1A.4118s0010, SapurV1A.4120s0010, SapurV1A.4137s0020, SapurV1A.4200s0010, SapurV1A.4260s0020, SapurV1A.4287s0020, SapurV1A.4300s0010, SapurV1A.4311s0030, SapurV1A.4323s0020,
SapurV1A.4381s0020, SapurV1A.4388s0010, SapurV1A.4427s0010, SapurV1A.4571s0010, SapurV1A.4592s0010, SapurV1A.4634s0020, SapurV1A.4643s0010, SapurV1A.4653s0010, SapurV1A.4668s0010, SapurV1A.4668s0020, SapurV1A.4792s0010, SapurV1A.4843s0010, SapurV1A.4893s0010, SapurV1A.4896s0010, SapurV1A.4952s0010, SapurV1A.4985s0020, SapurV1A.5003s0010, SapurV1A.5012s0010, SapurV1A.5107s0020, SapurV1A.5150s0010, SapurV1A.5199s0010, SapurV1A.5202s0010, SapurV1A.5270s0010, SapurV1A.5331s0010, SapurV1A.5364s0020,
SapurV1A.5492s0010, SapurV1A.5512s0010, SapurV1A.5612s0010, SapurV1A.5628s0010, SapurV1A.5639s0010, SapurV1A.5725s0010, SapurV1A.5743s0010, SapurV1A.5854s0010, SapurV1A.5954s0010, SapurV1A.6089s0010, SapurV1A.6167s0010, SapurV1A.6247s0010, SapurV1A.6326s0010, SapurV1A.6497s0010, SapurV1A.6501s0010, SapurV1A.6676s0010, SapurV1A.6808s0010, SapurV1A.6810s0010, SapurV1A.6877s0010, SapurV1A.7155s0010, SapurV1A.7809s0010, SapurV1A.7810s0010, SapurV1A.7879s0010, SapurV1A.8654s0010, SapurV1A.8765s0010

Regulon: SapurV1A.0018s0040 targets
